Organism: Methylibium petroleiphilum PM1. Proteins placed by automatic annotation (unreviewed entries).

Sub-pathway: glycine from L-serine
Step 1 of 1: glycine hydroxymethyltransferase (EC 2.1.2.1). Genes: glyA (Mpe_A2938, A2SK02), glyA (Mpe_A3262, A2SKX6)
  (6R)-5,10-methylene-5,6,7,8-tetrahydrofolate + glycine + H2O = (6S)-5,6,7,8-tetrahydrofolate + L-serine [RHEA:15481]

Pathway: glycine biosynthesis (amino-acid biosynthesis) in Methylibium petroleiphilum PM1.
